One subsystem of Path2Models BMID000000141282, a genome-scale metabolic model of Neosartorya fischeri (strain ATCC 1020 / DSM 3700 / FGSC A1164 / NRRL 181): 1 reaction and 1 gene.
The model assigns no subsystems; reactions are grouped by the KEGG pathway of their KEGG reaction, so a group may be only a fragment of its pathway. Arrows are two-way because the pipeline did not curate directions.

1. dTDPglucose 4,6-hydro-lyase, EC 4.2.1.46
   H2O + dTDP-4-dehydro-6-deoxy-alpha-D-glucose <-> dTDP-alpha-D-glucose  (intracellular)
   Genes: NFIA_106790

Subsystem: Biosynthesis of vancomycin group antibiotics